Organism: Lonicera japonica
Source: MapMan bin assignment (PLAZA 5.0)

Genes assigned to this bin (3):
- Lj1A1078G61
- Lj2A356T43
- Lj1A1140T42

MapMan bin: Solute transport > channels > MIP family > small basic intrinsic protein (SIP)
Identifier: 24.3.1.4
Parent bin: Solute transport > channels > MIP family
